Organism: Plenodomus tracheiphilus IPT5. Proteins placed by automatic annotation (unreviewed entries).

Other members. Genes: T440DRAFT_414588 (A0A6A7BKV2), T440DRAFT_413899 (A0A6A7BLS3)

Pathway: protein neddylation (protein modification) in Plenodomus tracheiphilus IPT5.
